A KEGG organism pathway
Organism: Brettanomyces bruxellensis (Eukaryotes > Fungi > Ascomycetes > Pichiomycetes)
The steps and any description are KEGG's general ones. This genome's genes are matched to them by orthology.

Genes
- BRETT_001527: uncharacterized protein [K03372; EC 2.3.1.-]

Name of this pathway: Glycosphingolipid biosynthesis - ganglio series - Brettanomyces bruxellensis
KEGG pathway bbrx00604
Class: Metabolism > Glycan biosynthesis and metabolism
